Linoleic acid metabolism in Burkholderia vietnamiensis (strain G4 / LMG 22486)
Subsystem of Path2Models BMID000000141232, a genome-scale metabolic model of Burkholderia vietnamiensis (strain G4 / LMG 22486). It holds 1 reaction and 6 genes.
The model assigns no subsystems; reactions are grouped by the KEGG pathway of their KEGG reaction, so a group may be only a fragment of its pathway. Arrows are two-way because the pipeline did not curate directions.

1. Linoleoyl-CoA,hydrogen-donor:oxygen oxidoreductase (MNXR60361_i), EC 1.14.19.-, 1.14.19.3
   2 H2O + gamma-linolenate + an oxidized electron acceptor <=> AH2 + linoleate + dioxygen  (intracellular)
   Genes: MetaCyc_GJNA_3983_MONOMER or MetaCyc_GJNA_4085_MONOMER or MetaCyc_GJNA_4093_MONOMER or MetaCyc_GJNA_4094_MONOMER or MetaCyc_GJNA_2656_MONOMER or MetaCyc_GJNA_2891_MONOMER